Pathway: Biosynthesis of various plant secondary metabolites - Chthonomonas calidirosea
KEGG pathway ccz00999
Organism: Chthonomonas calidirosea (Prokaryotes > Bacteria > Armatimonadota > Chthonomonas)
The steps and any description are KEGG's general ones. This genome's genes are matched to them by orthology.
Class: Metabolism > Biosynthesis of other secondary metabolites

Reactions
* L-Methionine => S-Adenosyl-L-methionine. Orthophosphate + Diphosphate + S-Adenosyl-L-methionine <=> ATP + L-Methionine + H2O (R00177, EC 2.5.1.6). Catalysed by S-adenosylmethionine synthetase: CCALI_02633.
* cis-beta-D-Glucosyl-2-hydroxycinnamate => cis-2-Hydroxycinnamate. cis-beta-D-Glucosyl-2-hydroxycinnamate + H2O <=> cis-2-Hydroxycinnamate + D-Glucose (R04998, EC 3.2.1.21). Catalysed by beta-glucosidase: CCALI_00761.
* 3-Dehydroshikimate => 3,5-Dehydroshikimate. 3-Dehydroshikimate + NADP+ <=> 3,5-Dehydroshikimate + NADPH + H+ (R12885, EC 1.1.1.25). Catalysed by shikimate dehydrogenase: CCALI_01192.
